EMBL GEMs Yangia pacifica DSM 26894: Lipopolysaccharide Biosynthesis / Recycling
Organism: Yangia pacifica DSM 26894
19 reactions and 14 genes.
The model file names no subsystems; reactions are grouped by the subsystem or pathway that their identifiers have in BiGG, VMH, KEGG or MetaCyc, so a group may be only a fragment of its pathway.

- D-Arabinose 5-phosphate + H2O + Phosphoenolpyruvate => 3-Deoxy-D-manno-octulosonate 8-phosphate + Phosphate in the cytosol. 3-deoxy -D-manno-octulosonic -acid 8-phosphate synthase (EC 2.5.1.55), encoded by WP_092426214.1.
- H2O + 3-Deoxy-D-manno-octulosonate 8-phosphate => 3-Deoxy-D-manno-2-octulosonate + Phosphate in the cytosol. 3-deoxy-manno-octulosonate-8-phosphatase (EC 3.1.3.45), no gene assigned.
- CTP + 3-Deoxy-D-manno-2-octulosonate => CMP-3-deoxy-D-manno-octulosonate + Diphosphate in the cytosol. 3-deoxy-manno-octulosonate cytidylyltransferase (EC 2.7.7.38), encoded by WP_092425804.1.
- CMP-3-deoxy-D-manno-octulosonate + 2,3,2'3'-Tetrakis(beta-hydroxymyristoyl)-D-glucosaminyl-1,6-beta-D-glucosamine 1,4'-bisphosphate => CMP + H+ + KDO-lipid IV(A) in the cytosol. 3-deoxy-D-manno-octulosonic acid transferase (EC 2.4.99.12), encoded by WP_092423044.1 or WP_092423900.1.
- CMP-3-deoxy-D-manno-octulosonate + KDO-lipid IV(A) => CMP + H+ + KDO(2)-lipid IV(A) in the cytosol. 3-deoxy-D-manno-octulosonic acid transferase (EC 2.4.99.13), encoded by WP_092423044.1 or WP_092423900.1.
- Dodecanoyl-ACP (n-C12:0ACP) + KDO(2)-lipid IV(A) => Acyl carrier protein + KDO(2)-lipid IV(A) with laurate in the cytosol. Endotoxin Synthesis (lauroyl transferase) (EC 2.3.1.241), encoded by WP_092421002.1.
- (R)-3-Hydroxytetradecanoyl-[acyl-carrier protein] + UDP-N-acetyl-D-glucosamine <=> Acyl carrier protein + UDP-3-O-(3-hydroxytetradecanoyl)-N-acetylglucosamine in the cytosol. UDP-N-acetylglucosamine acyltransferase (EC 2.3.1.129), encoded by WP_092421448.1 or (WP_007800270.1 and WP_092421448.1).
- H2O + UDP-3-O-(3-hydroxytetradecanoyl)-N-acetylglucosamine => Acetate + UDP-3-O-(3-hydroxytetradecanoyl)-D-glucosamine in the cytosol. UDP-3-O-acetylglucosamine deacetylase (EC 3.5.1.108), encoded by WP_092431017.1.
- (R)-3-Hydroxytetradecanoyl-[acyl-carrier protein] + UDP-3-O-(3-hydroxytetradecanoyl)-D-glucosamine => Acyl carrier protein + H+ + UDP-2,3-bis(3-hydroxytetradecanoyl)glucosamine in the cytosol. UDP-3-O-(3-hydroxymyristoyl)glucosamine acyltransferase (EC 2.3.1.191), encoded by WP_092421630.1.
- 2,3-Bis(3-hydroxytetradecanoyl)-beta-D-glucosaminyl 1-phosphate + UDP-2,3-bis(3-hydroxytetradecanoyl)glucosamine => H+ + Lipid A Disaccharide + UDP in the cytosol. Lipid A disaccaride synthase (EC 2.4.1.182), encoded by WP_092421442.1.
- ATP + Lipid A Disaccharide => ADP + H+ + 2,3,2'3'-Tetrakis(beta-hydroxymyristoyl)-D-glucosaminyl-1,6-beta-D-glucosamine 1,4'-bisphosphate in the cytosol. Tetraacyldisaccharide 4'kinase (EC 2.7.1.130), encoded by WP_092423042.1.
- H2O + UDP-2,3-bis(3-hydroxytetradecanoyl)glucosamine => 2 H+ + 2,3-Bis(3-hydroxytetradecanoyl)-beta-D-glucosaminyl 1-phosphate + UMP in the cytosol. UDP-sugar hydrolase (EC 3.6.1.54), encoded by WP_092423784.1.
- KDO(2)-lipid IV(A) with laurate + Myristoyl-ACP (n-C14:0ACP) => Acyl carrier protein + KDO(2)-lipid (A) in the cytosol. Endotoxin Synthesis (myristoyl transferase) (EC 2.3.1.243), no gene assigned.
- ATP [cytosol] + H2O [cytosol] + KDO(2)-lipid (A) [cytosol] => ADP [cytosol] + H+ [cytosol] + Phosphate [cytosol] + KDO(2)-lipid (A) [periplasm]. Lipid A transport via ABC system (periplasm), encoded by WP_092423414.1 or WP_092426753.1.
- KDO(2)-lipid (A) [periplasm] => KDO(2)-lipid (A) [extracellular space]. Lipid A transport via vector (periplasm to extracellular), no gene assigned.
- Undecaprenyl phosphate + UDPgalactose => UMP + Undecaprenyl-diphosphate-galactose in the cytosol. Galactosyltransferase LPS O antigen biosynthesis, no gene assigned.
- DTDP-L-rhamnose + Undecaprenyl-diphosphate-galactose => DTDP + H+ + Undecaprenyl-diphosphate-galactose-rhamnose in the cytosol. Rhamnosyl transferase LPS O antigen biosynthesis, no gene assigned.
- GDP-D-mannose + Undecaprenyl-diphosphate-galactose-rhamnose => GDP + H+ + Undecaprenyl-diphosphate-galactose-rhamnose-mannose in the cytosol. Mannosyl transferase LPS O antigen biosynthesis, no gene assigned.
- Undecaprenyl-diphosphate-galactose-rhamnose-mannose + CDP-abequose => CDP + H+ + Undecaprenyl diphosphate galactose-rhamnose-mannose-abequose in the cytosol. Abequosyl transferase LPS O antigen biosynthesis, no gene assigned.